Organism: Mycetocola zhujimingii CGMCC 1.16372, genome GCF_003065425.1 (Actinomycetota); 17 of 20 orthologous groups of one pathway present.

- PurF, Glutamine phosphoribosylpyrophosphate amidotransferase (COG0034; EC 2.4.2.14): C3E77_RS12440 (WP_108391922.1, 485 aa)
  5-phospho-beta-D-ribosylamine + L-glutamate + diphosphate = 5-phospho-alpha-D-ribose 1-diphosphate + L-glutamine + H2O
- PurD, Phosphoribosylamine-glycine ligase (COG0151; EC 6.3.4.13): C3E77_RS12465 (WP_108391928.1, 429 aa)
  5-phospho-beta-D-ribosylamine + glycine + ATP = N(1)-(5-phospho-beta-D-ribosyl)glycinamide + ADP + phosphate + H(+)
- PurN, Folate-dependent phosphoribosylglycinamide formyltransferase (COG0299; EC 2.1.2.2): C3E77_RS11185 (WP_108391703.1, 193 aa)
  N(1)-(5-phospho-beta-D-ribosyl)glycinamide + (6R)-10-formyltetrahydrofolate = N(2)-formyl-N(1)-(5-phospho-beta-D-ribosyl)glycinamide + (6S)-5,6,7,8-tetrahydrofolate + H(+)
- PurU, Formyltetrahydrofolate hydrolase (COG0788; EC 3.5.1.10): C3E77_RS11115 (WP_108393294.1, 290 aa)
  (6R)-10-formyltetrahydrofolate + H2O = (6S)-5,6,7,8-tetrahydrofolate + formate + H(+)
- PurL1, Phosphoribosylformylglycinamidine (FGAM) synthase, synthetase domain (COG0046; EC 6.3.5.3): C3E77_RS12565 (WP_108391964.1, 768 aa)
  N(2)-formyl-N(1)-(5-phospho-beta-D-ribosyl)glycinamide + L-glutamine + ATP + H2O = 2-formamido-N(1)-(5-O-phospho-beta-D-ribosyl)acetamidine + L-glutamate + ADP + phosphate + H(+)
- PurL2, Phosphoribosylformylglycinamidine (FGAM) synthase, glutamine amidotransferase domain (COG0047; EC 6.3.5.3): C3E77_RS12540 (WP_108391954.1, 231 aa)
  N(2)-formyl-N(1)-(5-phospho-beta-D-ribosyl)glycinamide + L-glutamine + ATP + H2O = 2-formamido-N(1)-(5-O-phospho-beta-D-ribosyl)acetamidine + L-glutamate + ADP + phosphate + H(+)
- PurS, Phosphoribosylformylglycinamidine (FGAM) synthase, PurS subunit (COG1828; EC 6.3.5.3): C3E77_RS12535 (WP_108391952.1, 84 aa)
  N(2)-formyl-N(1)-(5-phospho-beta-D-ribosyl)glycinamide + L-glutamine + ATP + H2O = 2-formamido-N(1)-(5-O-phospho-beta-D-ribosyl)acetamidine + L-glutamate + ADP + phosphate + H(+)
- PurM, Phosphoribosylaminoimidazole (AIR) synthetase (COG0150; EC 6.3.3.1): C3E77_RS12445 (WP_108391923.1, 371 aa)
  2-formamido-N(1)-(5-O-phospho-beta-D-ribosyl)acetamidine + ATP = 5-amino-1-(5-phospho-beta-D-ribosyl)imidazole + ADP + phosphate + H(+)
- PurK, Phosphoribosylaminoimidazole carboxylase (NCAIR synthetase) (COG0026; EC 6.3.4.18): C3E77_RS03545 (WP_257791020.1, 377 aa)
  5-amino-1-(5-phospho-beta-D-ribosyl)imidazole + hydrogencarbonate + ATP = 5-carboxyamino-1-(5-phospho-D-ribosyl)imidazole + ADP + phosphate + 2 H(+)
- PurE, Phosphoribosylcarboxyaminoimidazole (NCAIR) mutase (COG0041; EC 5.4.99.18): C3E77_RS03550 (WP_108390369.1, 169 aa)
  5-carboxyamino-1-(5-phospho-D-ribosyl)imidazole + H(+) = 5-amino-1-(5-phospho-D-ribosyl)imidazole-4-carboxylate
- PurC, Phosphoribosylaminoimidazole-succinocarboxamide (SAICAR) synthase (COG0152; EC 6.3.2.6): C3E77_RS12500 (WP_108391940.1, 299 aa)
  5-amino-1-(5-phospho-D-ribosyl)imidazole-4-carboxylate + L-aspartate + ATP = (2S)-2-[5-amino-1-(5-phospho-beta-D-ribosyl)imidazole-4-carboxamido]succinate + ADP + phosphate + 2 H(+)
- PurB, Adenylosuccinate lyase (COG0015; EC 4.3.2.2): C3E77_RS01165 (WP_162924873.1, 399 aa), C3E77_RS13605 (WP_108392314.1, 460 aa)
  (1) N(6)-(1,2-dicarboxyethyl)-AMP = fumarate + AMP. (2) (2S)-2-[5-amino-1-(5-phospho-beta-D-ribosyl)imidazole-4-carboxamido]succinate = 5-amino-1-(5-phospho-beta-D-ribosyl)imidazole-4-carboxamide + fumarate
- PurH, Phosphoribosylaminoimidazolecarboxamide formyltransferase (AICAR transformylase) (COG0138; EC 2.1.2.3): C3E77_RS11180 (WP_108391702.1, 530 aa)
  (6R)-10-formyltetrahydrofolate + 5-amino-1-(5-phospho-beta-D-ribosyl)imidazole-4-carboxamide = 5-formamido-1-(5-phospho-D-ribosyl)imidazole-4-carboxamide + (6S)-5,6,7,8-tetrahydrofolate
- PurA, Adenylosuccinate synthase (COG0104; EC 6.3.4.4): C3E77_RS12705 (WP_108392016.1, 428 aa)
  IMP + L-aspartate + GTP = N(6)-(1,2-dicarboxyethyl)-AMP + GDP + phosphate + 2 H(+)
- GuaB, IMP dehydrogenase/GMP reductase (COG0516; EC 1.1.1.205): C3E77_RS03900 (WP_108393030.1, 479 aa), C3E77_RS11285 (WP_108391721.1, 372 aa), C3E77_RS11290 (WP_108391722.1, 500 aa)
  IMP + NAD(+) + H2O = XMP + NADH + H(+)
- GuaA1, GMP synthase, glutamine amidotransferase domain (COG0518; EC 6.3.5.2): C3E77_RS11250 (WP_108393296.1, 527 aa)
  XMP + L-glutamine + ATP + H2O = GMP + L-glutamate + AMP + diphosphate + 2 H(+)
- GuaA2, GMP synthase, PP-ATPase domain/subunit (COG0519; EC 6.3.5.2): C3E77_RS11250 (WP_108393296.1, 527 aa)
  XMP + L-glutamine + ATP + H2O = GMP + L-glutamate + AMP + diphosphate + 2 H(+)
Not found in this genome: PurT (COG0027), PurP (COG1759), PurO (COG3363)

Pathway or system: Purine biosynthesis.
